Pathway: Ubiquinone and other terpenoid-quinone biosynthesis - Roseovarius rhodophyticola
KEGG pathway rrl00130
Organism: Roseovarius rhodophyticola (Prokaryotes > Bacteria > Alphaproteobacteria > Roseovarius)
Projected from a reference pathway through KEGG orthologs, so not all of it need apply to this organism.
Only part of this genome's gene assignments is listed here.
Class: Metabolism > Metabolism of cofactors and vitamins

Reactions:
- 4-Hydroxybenzoate + all-trans-Polyprenyl diphosphate => 4-Hydroxy-3-polyprenylbenzoate. all-trans-Polyprenyl diphosphate + 4-Hydroxybenzoate <=> 4-Hydroxy-3-polyprenylbenzoate + Diphosphate (R05000, EC 2.5.1.39). Catalysed by 4-hydroxybenzoate polyprenyltransferase: ubiA (RZS32_010545).
- 2-Methoxy-6-all-trans-polyprenyl-1,4-benzoquinol => 5-Methoxy-2-methyl-3-(all-trans-polyprenyl)benzene-1,4-diol. S-Adenosyl-L-methionine + 2-Methoxy-6-all-trans-polyprenyl-1,4-benzoquinol <=> S-Adenosyl-L-homocysteine + 5-Methoxy-2-methyl-3-(all-trans-polyprenyl)benzene-1,4-diol (R09737, EC 2.1.1.201). Catalysed by demethylmenaquinone methyltransferase / 2-methoxy-6-polyprenyl-1,4-benzoquinol methylase: ubiE (RZS32_007360).
- Demethylmenaquinol => Menaquinol. Demethylmenaquinol + S-Adenosyl-L-methionine <=> Menaquinol + S-Adenosyl-L-homocysteine (R09736, EC 2.1.1.163). Catalysed by demethylmenaquinone methyltransferase / 2-methoxy-6-polyprenyl-1,4-benzoquinol methylase: ubiE.
- 2-Polyprenyl-6-hydroxyphenol => 2-Polyprenyl-6-methoxyphenol. 2-Polyprenyl-6-hydroxyphenol + S-Adenosyl-L-methionine <=> 2-Polyprenyl-6-methoxyphenol + S-Adenosyl-L-homocysteine (R08769, EC 2.1.1.222). Catalysed by 2-polyprenyl-6-hydroxyphenyl methylase / 3-demethylubiquinone-9 3-methyltransferase: ubiG (RZS32_008010).
- 3-Demethylubiquinol => Ubiquinol. S-Adenosyl-L-methionine + 3-Demethylubiquinol <=> S-Adenosyl-L-homocysteine + Ubiquinol (R12657, EC 2.1.1.64). Catalysed by 2-polyprenyl-6-hydroxyphenyl methylase / 3-demethylubiquinone-9 3-methyltransferase: ubiG.
- 2-Polyprenyl-6-methoxy-1,4-benzoquinone + S-Adenosyl-L-methionine <=> 2-Polyprenyl-3-methyl-6-methoxy-1,4-benzoquinone + S-Adenosyl-L-homocysteine (R08774). Catalysed by demethylmenaquinone methyltransferase / 2-methoxy-6-polyprenyl-1,4-benzoquinol methylase: ubiE.
